# External stimuli response > light > UV-B light > photoreceptor (UVR8)

Organism: Quercus lobata
Source: MapMan bin assignment (PLAZA 5.0)

Genes assigned to this bin (1):
- QL10p041044

Identifier: 26.1.3.1
Parent bin: External stimuli response > light > UV-B light
